# Phytohormone action > salicylic acid > conjugation and degradation

Organism: Lupinus albus
Source: MapMan bin assignment (PLAZA 5.0)

Phytohormone action > salicylic acid > conjugation and degradation > UDP-dependent glycosyl transferase (1):
Lalb_Chr13g0295591

Identifier: 11.8.3
Parent bin: Phytohormone action > salicylic acid
Child terms with annotated genes: Phytohormone action > salicylic acid > conjugation and degradation > UDP-dependent glycosyl transferase (1)
